# Glycine, serine and threonine metabolism - Candidatus Odyssella acanthamoebae
KEGG pathway paca00260
Organism: Candidatus Odyssella acanthamoebae (Prokaryotes > Bacteria > Alphaproteobacteria > Odyssella)
Genes are placed on KEGG's reference pathway by orthology. The organism may not use every step.
Class: Metabolism > Amino acid metabolism

[Reactions]
* L-Aspartate => 4-Phospho-L-aspartate. ATP + L-Aspartate <=> ADP + 4-Phospho-L-aspartate (R00480, EC 2.7.2.4). Catalysed by aspartate kinase: ID47_04690.
* 4-Phospho-L-aspartate => L-Aspartate 4-semialdehyde. L-Aspartate 4-semialdehyde + Orthophosphate + NADP+ <=> 4-Phospho-L-aspartate + NADPH + H+ (R02291, EC 1.2.1.11). Catalysed by aspartate-semialdehyde dehydrogenase: ID47_08085.
* Glycine <=> L-Serine. 5,10-Methylenetetrahydrofolate + Glycine + H2O <=> Tetrahydrofolate + L-Serine (R00945, EC 2.1.2.1). Catalysed by glycine hydroxymethyltransferase: glyA (ID47_09360).
* L-Serine => Pyruvate. L-Serine <=> Pyruvate + Ammonia (R00220, EC 4.3.1.19). Catalysed by threonine dehydratase: ID47_02725.
* 3-Phosphonooxypyruvate <=> O-Phospho-L-serine. O-Phospho-L-serine + 2-Oxoglutarate <=> 3-Phosphonooxypyruvate + L-Glutamate (R04173, EC 2.6.1.52). Catalysed by phosphoserine aminotransferase: ID47_08955.
* Dihydrolipoylprotein => Lipoylprotein. Dihydrolipoylprotein + NAD+ <=> Lipoylprotein + NADH + H+ (R03815, EC 1.8.1.4). Catalysed by dihydrolipoyl dehydrogenase: ID47_03610, ID47_01820.
* L-Threonine <=> Glycine. L-Threonine <=> Glycine + Acetaldehyde (R00751, EC 4.1.2.48). Catalysed by threonine aldolase: ID47_07970.
* Aminoacetone => Methylglyoxal. Aminoacetone + H2O + Oxygen <=> Methylglyoxal + Ammonia + Hydrogen peroxide (R02529, EC 1.4.3.4). Catalysed by monoamine oxidase: ID47_07820.
* Glycine => 5-Aminolevulinate. Succinyl-CoA + Glycine <=> 5-Aminolevulinate + CoA + CO2 (R00830, EC 2.3.1.37). Catalysed by 5-aminolevulinate synthase: ID47_09415.
* Glycine <=> L-Allothreonine. L-Allothreonine <=> Glycine + Acetaldehyde (R06171, EC 4.1.2.48). Catalysed by threonine aldolase: ID47_07970.
* L-Threonine => 2-Oxobutanoate. L-Threonine <=> 2-Oxobutanoate + Ammonia (R00996, EC 4.3.1.19). Catalysed by threonine dehydratase: ID47_02725.
* L-Serine => L-Tryptophan. L-Serine + Indoleglycerol phosphate <=> L-Tryptophan + D-Glyceraldehyde 3-phosphate + H2O (R02722, EC 4.2.1.20). Catalysed by tryptophan synthase alpha chain: ID47_06655.
* 2-Phospho-D-glycerate <=> 3-Phospho-D-glycerate (R01518, EC 5.4.2.12). Catalysed by 2,3-bisphosphoglycerate-independent phosphoglycerate mutase: ID47_03215.
